A KEGG organism pathway
Organism: Lysinibacillus pakistanensis (Prokaryotes > Bacteria > Bacilli > Lysinibacillus)
The steps and any description are KEGG's general ones. This genome's genes are matched to them by orthology.

Reaction sequence 1 (genes listed for only part of it)
1. L-Aspartate => 4-Phospho-L-aspartate. ATP + L-Aspartate <=> ADP + 4-Phospho-L-aspartate (R00480, EC 2.7.2.4). Catalysed by aspartate kinase: GDS87_10495, GDS87_17620.
2. 4-Phospho-L-aspartate => L-Aspartate 4-semialdehyde. L-Aspartate 4-semialdehyde + Orthophosphate + NADP+ <=> 4-Phospho-L-aspartate + NADPH + H+ (R02291, EC 1.2.1.11). Catalysed by aspartate-semialdehyde dehydrogenase: GDS87_05640.
3. L-Aspartate 4-semialdehyde <=> L-Homoserine. L-Homoserine + NAD+ <=> L-Aspartate 4-semialdehyde + NADH + H+ (R01773, EC 1.1.1.3). Catalysed by homoserine dehydrogenase: GDS87_02050. Alternatively: L-Homoserine + NADP+ <=> L-Aspartate 4-semialdehyde + NADPH + H+ (R01775, EC 1.1.1.3). Catalysed by homoserine dehydrogenase: GDS87_02050.
4. L-Homoserine <=> O-Succinyl-L-homoserine. Succinyl-CoA + L-Homoserine <=> CoA + O-Succinyl-L-homoserine (R01777, EC 2.3.1.46). Catalysed by homoserine O-acetyltransferase/O-succinyltransferase: GDS87_13825; homoserine O-succinyltransferase/O-acetyltransferase: metA (GDS87_12845).
5. O-Succinyl-L-homoserine => L-Cystathionine. O-Succinyl-L-homoserine + L-Cysteine <=> L-Cystathionine + Succinate (R03260, EC 2.5.1.48). Catalysed by cystathionine gamma-synthase: GDS87_14195.
6. From the product of step 3: L-Homoserine => O-Phospho-L-homoserine. ATP + L-Homoserine <=> ADP + O-Phospho-L-homoserine (R01771, EC 2.7.1.39). Catalysed by homoserine kinase: GDS87_22075.
7. O-Phospho-L-homoserine => L-Cystathionine. Reaction R13363. No gene is listed for this step.
8. L-Cystathionine => L-Homocysteine. L-Cystathionine + H2O <=> L-Homocysteine + Ammonia + Pyruvate (R01286, EC 4.4.1.13). Catalysed by cysteine-S-conjugate beta-lyase: GDS87_14200; cysteine-S-conjugate beta-lyase: GDS87_18960.
9. L-Homocysteine => L-Methionine. 5-Methyltetrahydrofolate + L-Homocysteine <=> Tetrahydrofolate + L-Methionine (R00946, EC 2.1.1.13). Catalysed by 5-methyltetrahydrofolate--homocysteine methyltransferase: metH (GDS87_21475); methionine synthase / methylenetetrahydrofolate reductase (NADH): GDS87_21480.

Reaction sequence 2
1. L-Serine <=> O-Acetyl-L-serine. L-Serine + Acetyl-CoA <=> O-Acetyl-L-serine + CoA (R00586, EC 2.3.1.30). Catalysed by serine O-acetyltransferase: cysE (GDS87_23625).
2. O-Acetyl-L-serine + Hydrogen sulfide => L-Cysteine. O-Acetyl-L-serine + Hydrogen sulfide <=> L-Cysteine + Acetate (R00897, EC 2.5.1.47). Catalysed by cysteine synthase: cysK (GDS87_00515), GDS87_16325.

Reaction sequence 3 (genes listed for only part of it)
1. L-Methionine => S-Adenosyl-L-methionine. Orthophosphate + Diphosphate + S-Adenosyl-L-methionine <=> ATP + L-Methionine + H2O (R00177, EC 2.5.1.6). Catalysed by S-adenosylmethionine synthetase: GDS87_18470.
2. S-Adenosyl-L-methionine => S-Adenosyl-L-homocysteine. Reaction R10404. No gene is listed for this step.
3. S-Adenosyl-L-homocysteine => S-Ribosyl-L-homocysteine. S-Adenosyl-L-homocysteine + H2O <=> S-Ribosyl-L-homocysteine + Adenine (R00194, EC 3.2.2.9). Catalysed by adenosylhomocysteine nucleosidase: mtnN (GDS87_16585).
4. S-Ribosyl-L-homocysteine => L-Homocysteine. S-Ribosyl-L-homocysteine <=> (S)-4,5-Dihydroxypentane-2,3-dione + L-Homocysteine (R01291, EC 4.4.1.21). Catalysed by S-ribosylhomocysteine lyase: GDS87_06160.
5. L-Homocysteine => L-Cystathionine. Reaction R10305. No gene is listed for this step.
6. L-Cystathionine <=> L-Cysteine. Reaction R01001. No gene is listed for this step.

Further reactions
- 5'-Methylthioadenosine => 5-Methylthio-D-ribose. 5'-Methylthioadenosine + H2O <=> Adenine + 5-Methylthio-D-ribose (R01401, EC 3.2.2.9). Catalysed by adenosylhomocysteine nucleosidase: mtnN.
- 5'-Methylthioadenosine => S-Methyl-5-thio-D-ribose 1-phosphate. 5'-Methylthioadenosine + Orthophosphate <=> Adenine + S-Methyl-5-thio-D-ribose 1-phosphate (R01402, EC 2.4.2.28). Catalysed by purine-nucleoside/S-methyl-5'-thioadenosine phosphorylase / adenosine deaminase: pgeF (GDS87_07735).
- 4-Methylthio-2-oxobutanoic acid <=> L-Methionine. L-Glutamine + 4-Methylthio-2-oxobutanoic acid <=> 2-Oxoglutaramate + L-Methionine (R12507, EC 2.6.1.117). Catalysed by L-glutamine---4-(methylsulfanyl)-2-oxobutanoate aminotransferase: GDS87_02445.
- S-Adenosyl-L-methionine => S-Adenosyl-L-homocysteine. S-Adenosyl-L-methionine + DNA cytosine <=> S-Adenosyl-L-homocysteine + 5-Methylcytosine in DNA (R04858, EC 2.1.1.37). Catalysed by DNA (cytosine-5)-methyltransferase 1: dcm (GDS87_06795).
- Methanethiol => L-Methionine. O-Acetyl-L-homoserine + Methanethiol <=> L-Methionine + Acetate (R00651, EC 2.5.1.49). Catalysed by O-acetylhomoserine (thiol)-lyase: GDS87_02040.
- L-Homoserine => O-Acetyl-L-homoserine. Acetyl-CoA + L-Homoserine <=> CoA + O-Acetyl-L-homoserine (R01776, EC 2.3.1.31). Catalysed by homoserine O-acetyltransferase/O-succinyltransferase: GDS87_13825; homoserine O-succinyltransferase/O-acetyltransferase: metA.
- O-Acetyl-L-homoserine => L-Homocysteine. O-Acetyl-L-homoserine + Hydrogen sulfide <=> L-Homocysteine + Acetate (R01287, EC 2.5.1.49). Catalysed by O-acetylhomoserine (thiol)-lyase: GDS87_02040.
- O-Acetyl-L-homoserine => L-Homocysteine. O-Acetyl-L-homoserine + Thiosulfate + Thioredoxin + H+ <=> L-Homocysteine + Sulfite + Thioredoxin disulfide + Acetate (R02026). Catalysed by cystathionine gamma-synthase: GDS87_14195; O-acetylhomoserine (thiol)-lyase: GDS87_02040.
- O-Acetyl-L-homoserine => L-Cystathionine. O-Acetyl-L-homoserine + L-Cysteine <=> L-Cystathionine + Acetate (R03217, EC 2.5.1.48). Catalysed by cystathionine gamma-synthase: GDS87_14195.
- O-Succinyl-L-homoserine => 2-Oxobutanoate. O-Succinyl-L-homoserine + H2O <=> 2-Oxobutanoate + Succinate + Ammonia (R00999, EC 2.5.1.48). Catalysed by cystathionine gamma-synthase: GDS87_14195.
- O-Succinyl-L-homoserine => L-Homocysteine. O-Succinyl-L-homoserine + Hydrogen sulfide <=> L-Homocysteine + Succinate (R01288, EC 2.5.1.48). Catalysed by cystathionine gamma-synthase: GDS87_14195.
- L-Cysteine <=> Pyruvate. L-Cysteine + H2O <=> Hydrogen sulfide + Pyruvate + Ammonia (R00782, EC 4.4.1.13). Catalysed by cysteine-S-conjugate beta-lyase: GDS87_14200; cysteine-S-conjugate beta-lyase: GDS87_18960.
- 3-Sulfino-L-alanine => 3-Sulfinylpyruvate. 3-Sulfino-L-alanine + 2-Oxoglutarate <=> 3-Sulfinylpyruvate + L-Glutamate (R02619, EC 2.6.1.1). Catalysed by aspartate aminotransferase: GDS87_07915.
- Mercaptopyruvate => Pyruvate. Mercaptopyruvate + Thioredoxin <=> Hydrogen sulfide + Pyruvate + Thioredoxin disulfide (R03105, EC 2.8.1.2). Catalysed by thiosulfate/3-mercaptopyruvate sulfurtransferase: GDS87_08750.
- L-Cysteine <=> Mercaptopyruvate. L-Cysteine + 2-Oxoglutarate <=> Mercaptopyruvate + Glutamate (R00896, EC 2.6.1.1). Catalysed by aspartate aminotransferase: GDS87_07915.
- L-Cysteate <=> 3-Sulfopyruvate. L-Cysteate + 2-Oxoglutarate <=> 3-Sulfopyruvate + L-Glutamate (R02433, EC 2.6.1.1). Catalysed by aspartate aminotransferase: GDS87_07915.
- L-Cysteine <=> D-Cysteine (R00903, EC 5.1.1.10). Catalysed by amino-acid racemase: GDS87_09340.
- L-Cystine => Thiocysteine. L-Cystine + H2O <=> Pyruvate + Ammonia + Thiocysteine (R02408, EC 4.4.1.13). Catalysed by cysteine-S-conjugate beta-lyase: GDS87_14200; cysteine-S-conjugate beta-lyase: GDS87_18960.
- L-Serine => Dehydroalanine. L-Serine <=> Dehydroalanine + H2O (R00590, EC 4.3.1.17). Catalysed by L-serine dehydratase: sdaAB (GDS87_05150), sdaAA (GDS87_05155).
- O-Phospho-L-serine <=> 3-Phosphonooxypyruvate. O-Phospho-L-serine + 2-Oxoglutarate <=> 3-Phosphonooxypyruvate + L-Glutamate (R04173, EC 2.6.1.52). Catalysed by phosphoserine aminotransferase: serC (GDS87_15875).
- 3-Phosphonooxypyruvate <=> 3-Phospho-D-glycerate. 3-Phospho-D-glycerate + NAD+ <=> 3-Phosphonooxypyruvate + NADH + H+ (R01513, EC 1.1.1.95). Catalysed by D-3-phosphoglycerate dehydrogenase / 2-oxoglutarate reductase: GDS87_01270, GDS87_20200.
- O-Phospho-L-serine => L-Cysteine. O-Phospho-L-serine + Hydrogen sulfide <=> L-Cysteine + Orthophosphate (R07274, EC 2.5.1.47). Catalysed by cysteine synthase: cysK, GDS87_16325.
- L-Methionine S-oxide => L-Methionine. L-Methionine + Thioredoxin disulfide + H2O <=> L-Methionine S-oxide + Thioredoxin (R02025, EC 1.8.4.14). Catalysed by L-methionine (R)-S-oxide reductase: GDS87_18105.
- (2R)-3-Sulfolactate <=> 3-Sulfopyruvate. (2R)-3-Sulfolactate + NAD+ <=> 3-Sulfopyruvate + NADH + H+ (R07136, EC 1.1.1.37). Catalysed by malate dehydrogenase: mdh (GDS87_08640), mdh (GDS87_09970), mdh (GDS87_17945).

Compounds on the reference map, across all species
S-Adenosyl-L-methionine; S-Adenosyl-L-homocysteine; Pyruvate; L-Alanine; L-Aspartate; Glutathione; Sulfate; L-Serine; L-Methionine; Sulfite; L-Cysteine; 2-Oxobutanoate; L-Homocysteine; 5'-Methylthioadenosine; 3-Phospho-D-glycerate; L-Homoserine; Hydrogen sulfide; Methanethiol; L-Aspartate 4-semialdehyde; L-Cystine; L-Cysteate; 3-Sulfino-L-alanine; D-Cysteine; Mercaptopyruvate; O-Acetyl-L-serine; O-Phospho-L-serine; O-Acetyl-L-homoserine; O-Succinyl-L-homoserine; S-Adenosylmethioninamine; 4-Methylthio-2-oxobutanoic acid; 1-Aminocyclopropane-1-carboxylate; L-Homocystine; Thiocysteine; Dehydroalanine; L-Cystathionine; (S)-2-Aminobutanoate; L-Methionine S-oxide; 4-Phospho-L-aspartate; 5-Methylthio-D-ribose; N-Formylmethionine; 3-Phosphonooxypyruvate; S-Inosyl-L-homocysteine; S-Ribosyl-L-homocysteine; S-Methyl-5-thio-D-ribose 1-phosphate; S-Methyl-5-thio-D-ribulose 1-phosphate; Nicotianamine; Aminoacyl-L-methionine; S-Glutathionyl-L-cysteine; 3-Sulfinylpyruvate; 3-Sulfopyruvate; 3-Mercaptolactate; S-Sulfo-L-cysteine; Ethylene; 3-(Methylthio)propanoate; Sulfur dioxide; 1-Deoxy-D-xylulose 5-phosphate; HSO3-; (S)-3-Sulfolactate; (2R)-3-Sulfolactate; 1,2-Dihydroxy-5-(methylthio)pent-1-en-3-one; 2,3-Diketo-5-methylthiopentyl-1-phosphate; 2-Hydroxy-3-keto-5-methylthiopentenyl-1-phosphate; N-Acyl-L-homoserine lactone; 5'-S-Methyl-5'-thioinosine; gamma-L-Glutamyl-L-2-aminobutyrate; Ophthalmate; S-Methyl-1-thio-D-xylulose 5-phosphate

Name of this pathway: Cysteine and methionine metabolism - Lysinibacillus pakistanensis
KEGG pathway lpak00270
Class: Metabolism > Amino acid metabolism

Cysteine and methionine are sulfur-containing amino acids. Cysteine is synthesized from serine through different pathways in different organism groups. In bacteria and plants, cysteine is converted from serine (via acetylserine) by transfer of hydrogen sulfide. In animals, methionine-derived homocysteine is used as sulfur source and its condensation product with serine (cystathionine) is converted to cysteine. Cysteine is metabolized to pyruvate in multiple routes. Methionine is an essential amino acid, which animals cannot synthesize. In bacteria and plants, methionine is synthesized from aspartate. S-Adenosylmethionine (SAM), synthesized from methionine and ATP, is a methyl group donor in many important transfer reactions including DNA methylation for regulation of gene expression. SAM may also be used to regenerate methionine in the methionine salvage pathway.

Modules complete in this genome
- Cysteine biosynthesis, serine => cysteine (M00021)
- Methionine biosynthesis, aspartate => homoserine => methionine (M00017)

Related pathways
- Glycolysis / Gluconeogenesis; Alanine, aspartate and glutamate metabolism; Glycine, serine and threonine metabolism; Valine, leucine and isoleucine biosynthesis; Taurine and hypotaurine metabolism; Glutathione metabolism; Pyruvate metabolism; Propanoate metabolism; Pantothenate and CoA biosynthesis; Terpenoid backbone biosynthesis; Sulfur metabolism
